13616 (GEMsforTrophicLevels): Tricarboxylic acid cycle and glyoxylate/dicarboxylate metabolism
Organism: Monodelphis domestica
46 reactions and 54 genes.

1. HMR_4111, EC 1.1.1.42
   H+ + oxalosuccinate => AKG + CO2  (cytosol)
   Genes: IDH1 or IDH2
   Evidence: PMID 16489927, 9866202

2. HMR_4112, EC 1.1.1.42
   H+ + oxalosuccinate => AKG + CO2  (mitochondria)
   Genes: IDH1 or IDH2
   Evidence: PMID 16489927, 9866202

3. HMR_4209, EC 1.2.4.2
   AKG + H+ + thiamin-PP => 3-carboxy-1-hydroxypropyl-ThPP + CO2  (mitochondria)
   Genes: OGDHL or OGDH or DHTKD1
   Evidence: PMID 10676873, 3207422

4. HMR_6413, EC 1.2.4.2
   3-carboxy-1-hydroxypropyl-ThPP + lipoamide => S-succinyldihydrolipoamide + thiamin-PP  (mitochondria)
   Genes: OGDHL or OGDH or DHTKD1
   Evidence: PMID 10676873

5. HMR_6414, EC 2.3.1.61
   CoA + S-succinyldihydrolipoamide <=> dihydrolipoamide + succinyl-CoA  (mitochondria)
   Genes: DLST
   Evidence: PMID 8076640, 9620315

6. HMR_3787, EC 2.8.3.5
   acetoacetate + succinyl-CoA => acetoacetyl-CoA + succinate  (mitochondria)
   Genes: OXCT1
   Evidence: PMID 8751852

7. HMR_4147, EC 6.2.1.4
   CoA + GTP + succinate <=> GDP + Pi + succinyl-CoA  (mitochondria)
   Genes: (SUCLG2 and SUCLG1) or (SUCLA2 and SUCLG1)
   Evidence: PMID 2943604, 3422742, 3956747, 9765291

8. HMR_4152, EC 6.2.1.5
   ADP + Pi + succinyl-CoA <=> ATP + CoA + succinate  (mitochondria)
   Genes: (SUCLG2 and SUCLG1) or (SUCLA2 and SUCLG1)
   Evidence: PMID 2943604, 3956747, 9765291

9. HMR_4652, EC 1.3.5.1
   fumarate + ubiquinol <=> succinate + ubiquinone  (mitochondria)
   Genes: SDHA and SDHB and SDHC and SDHD
   Evidence: PMID 2843227

10. HMR_8743, EC 1.3.5.1
   FADH2 + fumarate <=> FAD + succinate  (mitochondria)
   Genes: SDHA and SDHB and SDHC and SDHD

11. HMR_5297, EC 1.2.4.2
   AKG + CoA + NAD+ => CO2 + NADH + succinyl-CoA  (mitochondria)
   Genes: (DLD or ENSMODG00000040172) and DLST and OGDH
   Evidence: PMID 18004749, 18206986, 3207422

12. HMR_6411, EC 1.2.4.2
   AKG + H+ + lipoamide => CO2 + S-succinyldihydrolipoamide  (mitochondria)
   Genes: OGDHL or OGDH or DHTKD1
   Evidence: PMID 10676873

13. HMR_4113, EC 1.1.1.42
   H+ + oxalosuccinate => AKG + CO2  (peroxisome)
   Genes: IDH1 or IDH2
   Evidence: PMID 16489927, 9866202

14. HMR_4149, EC 2.3.3.8
   ATP + citrate + CoA => acetyl-CoA + ADP + OAA + Pi  (cytosol)
   Genes: ACLY
   Evidence: PMID 1371749, 7417478

15. HMR_4139, EC 1.1.1.37
   H+ + NADH + OAA <=> malate + NAD+  (cytosol)
   Genes: MDH1 or ENSMODG00000016001
   Evidence: PMID 6625603, 7305925

16. HMR_4408, EC 4.2.1.2
   fumarate + H2O <=> malate  (cytosol)
   Genes: FH
   Evidence: PMID 7287666

17. HMR_4410, EC 4.2.1.2
   fumarate + H2O <=> malate  (mitochondria)
   Genes: FH
   Evidence: PMID 7287666

18. HMR_4141, EC 1.1.1.37
   H+ + NADH + OAA <=> malate + NAD+  (mitochondria)
   Genes: MDH2
   Evidence: PMID 6625603, 7305925

19. HMR_4454, EC 4.2.1.3
   citrate <=> isocitrate  (cytosol)
   Genes: ACO1 or IREB2
   Evidence: PMID 15263083, 16511074

20. HMR_0710, EC 1.1.1.42
   isocitrate + NADP+ => AKG + CO2 + NADPH  (cytosol)
   Genes: IDH1 or IDH2
   Evidence: PMID 10521434, 15173171

21. HMR_4585, EC 1.1.1.42
   H+ + NADPH + oxalosuccinate <=> isocitrate + NADP+  (cytosol)
   Genes: IDH1 or IDH2
   Evidence: PMID 10521434, 16489927, 9866202

22. HMR_4458, EC 4.2.1.3
   cis-aconitate + H2O <=> citrate  (mitochondria)
   Genes: ACO1 or ACO2
   Evidence: PMID 15263083, 16511074

23. HMR_4456, EC 4.2.1.3
   citrate <=> isocitrate  (mitochondria)
   Genes: ACO1 or ACO2
   Evidence: PMID 15263083, 16511074

24. HMR_3957, EC 1.1.1.41
   isocitrate + NAD+ => AKG + CO2 + NADH  (mitochondria)
   Genes: IDH3B or IDH3A

25. HMR_3958, EC 1.1.1.42
   isocitrate + NADP+ => AKG + CO2 + NADPH  (mitochondria)
   Genes: IDH1 or IDH2

26. HMR_4586, EC 1.1.1.42
   H+ + NADPH + oxalosuccinate <=> isocitrate + NADP+  (mitochondria)
   Genes: IDH1 or IDH2
   Evidence: PMID 10521434, 16489927, 9866202

27. HMR_4588, EC 1.1.1.42
   H+ + NADH + oxalosuccinate <=> isocitrate + NAD+  (mitochondria)
   Genes: IDH1 or IDH2
   Evidence: PMID 10521434, 16489927, 18484410, 9866202

28. HMR_4589, EC 4.2.1.3
   cis-aconitate + H2O <=> isocitrate  (mitochondria)
   Genes: ACO1 or ACO2
   Evidence: PMID 15263083, 16511074

29. HMR_5294, EC 4.1.-.-
   citrate => acetate + OAA  (mitochondria)
   Genes: CLYBL
   Evidence: PMID 11741334

30. HMR_4465, EC 1.1.1.79, 1.1.1.81
   H+ + hydroxypyruvate + NADPH => glycerate + NADP+  (cytosol)
   Genes: GRHPR
   Evidence: PMID 2689175, 4835376, 8120891, 9463747

31. HMR_8781
   ATP + glycerate => 2-phospho-D-glycerate + ADP + H+  (cytosol)

32. HMR_4587, EC 1.1.1.42
   H+ + NADPH + oxalosuccinate <=> isocitrate + NADP+  (peroxisome)
   Genes: IDH1 or IDH2
   Evidence: PMID 10521434, 16489927, 9866202

33. HMR_7706, EC 1.1.3.15
   glycolate + O2 => glyoxalate + H2O2  (peroxisome)
   Genes: HAO1 or HAO2

34. HMR_7704, EC 1.1.3.15
   glyoxalate + H2O + O2 => H+ + H2O2 + oxalate  (peroxisome)
   Genes: HAO1 or HAO2

35. HMR_8772, EC 2.7.1.3
   ATP + D-xylulose => ADP + D-xylulose-1-phosphate + H+  (cytosol)
   Genes: KHK

36. HMR_8773, EC 4.1.2.13
   D-xylulose-1-phosphate <=> DHAP + glycolaldehyde  (cytosol)
   Genes: ALDOB or ALDOA or ALDOC or ENSMODG00000021252 or ENSMODG00000023604 or ENSMODG00000024751 or ENSMODG00000025195 or ENSMODG00000047567

37. HMR_8775, EC 1.2.1.4, 1.2.1.5
   glycolaldehyde + H2O + NAD+ => glycolate + 2 H+ + NADH  (cytosol)
   Genes: ALDH7A1 or ALDH9A1 or LOC100020100 or LOC100020131 or ALDH3A2 or ALDH1A3 or ALDH3B1

38. HMR_8774
   H+ + hydroxypyruvate => CO2 + glycolaldehyde  (cytosol)

39. HMR_8777
   H+ + hydroxypyruvate => CO2 + glycolaldehyde  (mitochondria)

40. HMR_8778, EC 1.2.1.3
   glycolaldehyde + H2O + NAD+ => glycolate + 2 H+ + NADH  (mitochondria)
   Genes: ENSMODG00000000455 or ALDH7A1 or ALDH9A1 or ALDH3A2 or ALDH2 or ALDH1B1

41. HMR_8779
   glyoxalate + H+ + NADPH => glycolate + NADP+  (mitochondria)
   Genes: GRHPR

42. HMR_8780, EC 1.1.1.27
   glyoxalate + H2O + NAD+ => 2 H+ + NADH + oxalate  (cytosol)
   Genes: LOC100028290 or LDHD or LDHB or LOC100028279

43. HMR_8782, EC 1.1.1.79, 1.1.1.81
   H+ + hydroxypyruvate + NADH => glycerate + NAD+  (cytosol)
   Genes: GRHPR

44. Hydroxypyruvate Reductase (NADH), EC 1.1.1.27
   3 H+ + 2 hydroxypyruvate + NADH => NAD+ + 2 (S)-Glycerate  (cytosol)
   Genes: (LDHB and ENSMODG00000044338) or LOC100028290 or LDHD or LDHB or LOC100028279 or ENSMODG00000044338
   Evidence: PMID 14635115, 5635456

45. Malate Dehydrogenase, Peroxisomal
   NAD+ + malate <=> H+ + NADH + OAA  (peroxisome)
   Evidence: PMID 17173541

46. Citrate Lyase, EC 4.1.3.6
   citrate => acetate + OAA  (cytosol)
   Genes: CLYBL
   Evidence: PMID 11741334